# Polyketide sugar unit biosynthesis - Bifidobacterium pseudolongum
KEGG pathway bpsp00523
Organism: Bifidobacterium pseudolongum (Prokaryotes > Bacteria > Actinomycetota > Bifidobacterium)
Projected from a reference pathway through KEGG orthologs, so not all of it need apply to this organism.
Class: Metabolism > Metabolism of terpenoids and polyketides

## dTDP-L-Rha biosynthesis, Glc-1P => dTDP-L-Rha (module M00793, complete in this genome)
Step 1: D-Glucose 1-phosphate => dTDP-glucose. dTTP + D-Glucose 1-phosphate <=> Diphosphate + dTDP-glucose (R02328, EC 2.7.7.24). Catalysed by glucose-1-phosphate thymidylyltransferase: AH67_07435.
Step 2: dTDP-glucose => dTDP-4-oxo-6-deoxy-D-glucose. dTDP-glucose <=> dTDP-4-oxo-6-deoxy-D-glucose + H2O (R06513, EC 4.2.1.46). Catalysed by dTDP-glucose 4,6-dehydratase: AH67_07445.
Step 3: dTDP-4-oxo-6-deoxy-D-glucose <=> dTDP-4-dehydro-beta-L-rhamnose (R06514, EC 5.1.3.13). Catalysed by dTDP-4-dehydrorhamnose 3,5-epimerase/reductase: AH67_07440.
Step 4: dTDP-4-dehydro-beta-L-rhamnose => dTDP-L-rhamnose. dTDP-L-rhamnose + NADP+ <=> dTDP-4-dehydro-beta-L-rhamnose + NADPH + H+ (R02777, EC 1.1.1.133). Catalysed by dTDP-4-dehydrorhamnose 3,5-epimerase/reductase: AH67_07440.

## Modules complete in this genome
- dTDP-L-Rha biosynthesis, Glc-1P => dTDP-L-Rha (M00793)
